Aminoacyl-tRNA biosynthesis - Lysobacter sp. TY2-98
KEGG pathway lyt00970
Organism: Lysobacter sp. TY2-98 (Prokaryotes > Bacteria > other Gammaproteobacteria > Lysobacter)
Genes are placed on KEGG's reference pathway by orthology. The organism may not use every step.
Class: Genetic Information Processing > Translation

Reactions
- L-Tyrosine => L-Tyrosyl-tRNA(Tyr). ATP + L-Tyrosine + tRNA(Tyr) <=> AMP + Diphosphate + L-Tyrosyl-tRNA(Tyr) (R02918, EC 6.1.1.1). Catalysed by tyrosyl-tRNA synthetase: DWG18_12475.
- L-Alanine => L-Alanyl-tRNA. ATP + L-Alanine + tRNA(Ala) <=> AMP + Diphosphate + L-Alanyl-tRNA (R03038, EC 6.1.1.7). Catalysed by alanyl-tRNA synthetase: DWG18_06530.
- L-Arginine => L-Arginyl-tRNA(Arg). ATP + L-Arginine + tRNA(Arg) <=> AMP + Diphosphate + L-Arginyl-tRNA(Arg) (R03646, EC 6.1.1.19). Catalysed by arginyl-tRNA synthetase: DWG18_12535.
- L-Asparagine => L-Asparaginyl-tRNA(Asn). ATP + L-Asparagine + tRNA(Asn) <=> AMP + Diphosphate + L-Asparaginyl-tRNA(Asn) (R03648, EC 6.1.1.22). Catalysed by asparaginyl-tRNA synthetase: DWG18_05790.
- L-Cysteine => L-Cysteinyl-tRNA(Cys). ATP + L-Cysteine + tRNA(Cys) <=> AMP + Diphosphate + L-Cysteinyl-tRNA(Cys) (R03650, EC 6.1.1.16). Catalysed by cysteinyl-tRNA synthetase: DWG18_08160.
- L-Glutamine => Glutaminyl-tRNA. ATP + L-Glutamine + tRNA(Gln) <=> AMP + Diphosphate + Glutaminyl-tRNA (R03652, EC 6.1.1.18). Catalysed by glutaminyl-tRNA synthetase: DWG18_10150.
- Glycine => Glycyl-tRNA(Gly). ATP + Glycine + tRNA(Gly) <=> AMP + Diphosphate + Glycyl-tRNA(Gly) (R03654, EC 6.1.1.14). Catalysed by glycyl-tRNA synthetase alpha chain: glyQ (DWG18_13190); glycyl-tRNA synthetase beta chain: DWG18_13200.
- L-Histidine => L-Histidyl-tRNA(His). ATP + L-Histidine + tRNA(His) <=> AMP + Diphosphate + L-Histidyl-tRNA(His) (R03655, EC 6.1.1.21). Catalysed by histidyl-tRNA synthetase: DWG18_08040.
- L-Isoleucine => L-Isoleucyl-tRNA(Ile). ATP + L-Isoleucine + tRNA(Ile) <=> AMP + Diphosphate + L-Isoleucyl-tRNA(Ile) (R03656, EC 6.1.1.5). Catalysed by isoleucyl-tRNA synthetase: DWG18_06665.
- L-Leucine => L-Leucyl-tRNA. ATP + L-Leucine + tRNA(Leu) <=> AMP + Diphosphate + L-Leucyl-tRNA (R03657, EC 6.1.1.4). Catalysed by leucyl-tRNA synthetase: DWG18_04095.
- L-Lysine => L-Lysyl-tRNA. ATP + L-Lysine + tRNA(Lys) <=> AMP + Diphosphate + L-Lysyl-tRNA (R03658, EC 6.1.1.6). Catalysed by lysyl-tRNA synthetase, class II: lysS (DWG18_05605).
- L-Methionine => L-Methionyl-tRNA. ATP + L-Methionine + tRNA(Met) <=> AMP + Diphosphate + L-Methionyl-tRNA (R03659, EC 6.1.1.10). Catalysed by methionyl-tRNA synthetase: DWG18_06390.
- L-Methionyl-tRNA + 10-Formyltetrahydrofolate <=> Tetrahydrofolate + N-Formylmethionyl-tRNA (R03940, EC 2.1.2.9). Catalysed by methionyl-tRNA formyltransferase: DWG18_14695.
- L-Phenylalanine => L-Phenylalanyl-tRNA(Phe). ATP + L-Phenylalanine + tRNA(Phe) <=> AMP + Diphosphate + L-Phenylalanyl-tRNA(Phe) (R03660, EC 6.1.1.20). Catalysed by phenylalanyl-tRNA synthetase alpha chain: DWG18_03805; phenylalanyl-tRNA synthetase beta chain: DWG18_03810.
- L-Proline => L-Prolyl-tRNA(Pro). ATP + L-Proline + tRNA(Pro) <=> AMP + Diphosphate + L-Prolyl-tRNA(Pro) (R03661, EC 6.1.1.15). Catalysed by prolyl-tRNA synthetase: DWG18_00485.
- L-Serine => L-Seryl-tRNA(Ser). ATP + L-Serine + tRNA(Ser) <=> AMP + Diphosphate + L-Seryl-tRNA(Ser) (R03662, EC 6.1.1.11). Catalysed by seryl-tRNA synthetase: DWG18_04855.
- L-Threonine => L-Threonyl-tRNA(Thr). ATP + L-Threonine + tRNA(Thr) <=> AMP + Diphosphate + L-Threonyl-tRNA(Thr) (R03663, EC 6.1.1.3). Catalysed by threonyl-tRNA synthetase: DWG18_03785.
- L-Tryptophan => L-Tryptophanyl-tRNA(Trp). ATP + L-Tryptophan + tRNA(Trp) <=> AMP + Diphosphate + L-Tryptophanyl-tRNA(Trp) (R03664, EC 6.1.1.2). Catalysed by tryptophanyl-tRNA synthetase: DWG18_11620.
- L-Valine => L-Valyl-tRNA(Val). ATP + L-Valine + tRNA(Val) <=> AMP + Diphosphate + L-Valyl-tRNA(Val) (R03665, EC 6.1.1.9). Catalysed by valyl-tRNA synthetase: DWG18_00515.
- L-Aspartate => L-Aspartyl-tRNA(Asp). tRNA(Asp) + L-Aspartate + ATP <=> L-Aspartyl-tRNA(Asp) + Diphosphate + AMP (R05577, EC 6.1.1.12). Catalysed by aspartyl-tRNA synthetase: DWG18_01050.
- L-Glutamate => L-Glutamyl-tRNA(Glu). tRNA(Glu) + L-Glutamate + ATP <=> L-Glutamyl-tRNA(Glu) + Diphosphate + AMP (R05578, EC 6.1.1.17). Catalysed by glutamyl-tRNA synthetase: DWG18_09520.
- L-Serine => L-Seryl-tRNA(Sec). ATP + L-Serine + tRNA(Sec) <=> AMP + Diphosphate + L-Seryl-tRNA(Sec) (R08218, EC 6.1.1.11). Catalysed by seryl-tRNA synthetase: DWG18_04855.

Other genes on the map
- DWG18_10280: tRNA-Ala [K14218]
- DWG18_12465: tRNA-Ala [K14218]
- DWG18_05120: tRNA-Ala [K14218]
- DWG18_08270: tRNA-Ala [K14218]
- DWG18_08275: tRNA-Arg [K14219]
- DWG18_06515: tRNA-Arg [K14219]
- DWG18_08705: tRNA-Arg [K14219]
- DWG18_13900: tRNA-Arg [K14219]
- DWG18_03725: tRNA-Asn [K14220]
- DWG18_08655: tRNA-Asp [K14221]
- DWG18_08650: tRNA-Asp [K14221]
- DWG18_04605: tRNA-Cys [K14222]
- DWG18_00290: tRNA-Gln [K14223]
- DWG18_09945: tRNA-Gln [K14223]
- DWG18_05115: tRNA-Glu [K14224]
- DWG18_06470: tRNA-Glu [K14224]
- DWG18_02755: tRNA-Gly [K14225]
- DWG18_04600: tRNA-Gly [K14225]
- DWG18_09915: tRNA-Gly [K14225]
- DWG18_08700: tRNA-His [K14226]
- DWG18_10275: tRNA-Ile [K14227]
- DWG18_12460: tRNA-Ile [K14227]
- DWG18_04610: tRNA-Leu [K14228]
- DWG18_06890: tRNA-Leu [K14228]
- DWG18_06205: tRNA-Leu [K14228]
- DWG18_05325: tRNA-Leu [K14228]
- DWG18_08690: tRNA-Leu [K14228]
- DWG18_08695: tRNA-Lys [K14229]
- DWG18_01140: tRNA-Lys [K14229]
- DWG18_14750: tRNA-Met [K14230]
- DWG18_06130: tRNA-Met [K14230]
- DWG18_10710: tRNA-Met [K14230]
- DWG18_03900: tRNA-Phe [K14231]
- DWG18_08045: tRNA-Pro [K14232]
- DWG18_03830: tRNA-Pro [K14232]
- DWG18_08710: tRNA-Pro [K14232]
- DWG18_04870: tRNA-Ser [K14233]
- DWG18_06520: tRNA-Ser [K14233]
- DWG18_08610: tRNA-Ser [K14233]
- DWG18_08575: tRNA-Ser [K14233]
- DWG18_09910: tRNA-Thr [K14234]
- DWG18_06650: tRNA-Thr [K14234]
- DWG18_11650: tRNA-Thr [K14234]
- DWG18_09900: tRNA-Trp [K14235]
- DWG18_09920: tRNA-Tyr [K14236]
- DWG18_03740: tRNA-Val [K14237]
- DWG18_04790: tRNA-Val [K14237]
- DWG18_08660: tRNA-Val [K14237]
